Phylloquinone biosynthesis in Aphanothece sacrum FPU1

Class: Cofactor biosynthesis. Proteins placed by automatic annotation (unreviewed entries).

Member: 2-succinyl-5-enolpyruvyl-6-hydroxy-3-cyclohexene-1-carboxylic-acid synthase (EC 2.2.1.9). Genes: menD (AsFPU1_4350, A0A401INX0)
  isochorismate + 2-oxoglutarate + H(+) = 5-enolpyruvoyl-6-hydroxy-2-succinyl-cyclohex-3-ene-1-carboxylate + CO2 [RHEA:25593]
Member: 1,4-dihydroxy-2-naphthoyl-CoA hydrolase (EC 3.1.2.28). Genes: AsFPU1_3618 (A0A401ILQ1)
  1,4-dihydroxy-2-naphthoyl-CoA + H2O = 1,4-dihydroxy-2-naphthoate + CoA + H(+) [RHEA:26309]
Member: 1,4-dihydroxy-2-naphthoyl-CoA synthase (EC 4.1.3.36). Genes: menB (AsFPU1_4248, A0A401INH2)
  2-succinylbenzoyl-CoA + H(+) = 1,4-dihydroxy-2-naphthoyl-CoA + H2O [RHEA:26562]
Member: demethylphylloquinol methyltransferase (EC 2.1.1.329). Genes: menG (AsFPU1_2388, A0A401IIB4)
  demethylphylloquinol + S-adenosyl-L-methionine = phylloquinol + S-adenosyl-L-homocysteine + H(+) [RHEA:40551]
Member: 2-carboxy-1,4-naphthoquinone phytyltransferase (EC 2.5.1.130). Genes: menA (AsFPU1_4026, A0A401IMY0)
  2-carboxy-1,4-naphthoquinone + phytyl diphosphate + H(+) = demethylphylloquinone + CO2 + diphosphate [RHEA:47740]
Other members. Genes: AsFPU1_3991 (A0A401IMT8)
